Glycolysis in Sharpea azabuensis

Class: Carbohydrate degradation. Proteins placed by automatic annotation (unreviewed entries).

Sub-pathway: D-glyceraldehyde 3-phosphate and glycerone phosphate from D-glucose
Step 2 of 4: glucose-6-phosphate isomerase (EC 5.3.1.9). Genes: pgi (SAMN04487834_100723, A0A1H6RH61)
  alpha-D-glucose 6-phosphate = beta-D-fructose 6-phosphate [RHEA:11816]
Step 3 of 4: diphosphate--fructose-6-phosphate 1-phosphotransferase (EC 2.7.1.90). Genes: pfp (SAMN04487834_10332, A0A1H6UK81)
  beta-D-fructose 6-phosphate + diphosphate = beta-D-fructose 1,6-bisphosphate + phosphate + H(+) [RHEA:13613]
Step 3 of 4: 6-phosphofructokinase (EC 2.7.1.11). Genes: pfkA (SAMN04487834_10013, A0A1H6PZR5), pfkA (SAMN04487834_10525, A0A1H6W488)
  beta-D-fructose 6-phosphate + ATP = beta-D-fructose 1,6-bisphosphate + ADP + H(+) [RHEA:16109]

Sub-pathway: D-glyceraldehyde 3-phosphate from glycerone phosphate
Step 1 of 1: triose-phosphate isomerase (EC 5.3.1.1). Genes: tpiA (SAMN04487834_100520, A0A1H6QTI9)
  D-glyceraldehyde 3-phosphate = dihydroxyacetone phosphate [RHEA:18585]

Sub-pathway: pyruvate from D-glyceraldehyde 3-phosphate
Step 2 of 5: phosphoglycerate kinase (EC 2.7.2.3). Genes: pgk (SAMN04487834_100521, A0A1H6QTG6)
  (2R)-3-phosphoglycerate + ATP = (2R)-3-phospho-glyceroyl phosphate + ADP [RHEA:14801]
Step 3 of 5: phosphoglycerate mutase (2,3-diphosphoglycerate-dependent) (EC 5.4.2.11); phosphoglycerate mutase (2,3-diphosphoglycerate-independent) (EC 5.4.2.12). Genes: gpmI (SAMN04487834_100545, A0A1H6QUL5)
  (2R)-2-phosphoglycerate = (2R)-3-phosphoglycerate [RHEA:15901]
Step 4 of 5: phosphopyruvate hydratase (EC 4.2.1.11). Genes: eno (SAMN04487834_101717, A0A1H6SNH0)
  (2R)-2-phosphoglycerate = phosphoenolpyruvate + H2O [RHEA:10164]
Step 5 of 5: pyruvate kinase (EC 2.7.1.40). Genes: SAMN04487834_10524 (A0A1H6VQX8)
  pyruvate + ATP = phosphoenolpyruvate + ADP + H(+) [RHEA:18157]

Not placed at a step:
Other members. Genes: SAMN04487834_100862 (A0A1H6RS40)
